Organism: Spirodela polyrhiza
Source: MapMan bin assignment (PLAZA 5.0)

Genes assigned to this bin (1):
- Spipo14G0052500

MapMan bin: Carbohydrate metabolism > gluconeogenesis > pyruvate orthophosphate dikinase activity > regulatory pyruvate orthophosphate dikinase kinase
Identifier: 3.10.2.2
Parent bin: Carbohydrate metabolism > gluconeogenesis > pyruvate orthophosphate dikinase activity
